L-methionine biosynthesis via salvage pathway in Aaosphaeria arxii CBS 175.79

Class: Amino-acid biosynthesis. Proteins placed by automatic annotation (unreviewed entries).

Sub-pathway: L-methionine from S-methyl-5-thio-alpha-D-ribose 1-phosphate
Step 1 of 6: S-methyl-5-thioribose-1-phosphate isomerase (EC 5.3.1.23). Genes: MRI1 (BU24DRAFT_422180, A0A6A5XRE3)
  5-(methylsulfanyl)-alpha-D-ribose 1-phosphate = 5-(methylsulfanyl)-D-ribulose 1-phosphate [RHEA:19989]
Step 2 of 6: methylthioribulose 1-phosphate dehydratase (EC 4.2.1.109). Genes: MDE1 (BU24DRAFT_350248, A0A6A5XKY2)
  5-(methylsulfanyl)-D-ribulose 1-phosphate = 5-methylsulfanyl-2,3-dioxopentyl phosphate + H2O [RHEA:15549]
Step 5 of 6: acireductone dioxygenase (Ni(2+)-requiring) (EC 1.13.11.53); acireductone dioxygenase (Fe(2+)-requiring) (EC 1.13.11.54). Genes: ADI1 (BU24DRAFT_395528, A0A6A5XHX3)
  1,2-dihydroxy-5-(methylsulfanyl)pent-1-en-3-one + O2 = 3-(methylsulfanyl)propanoate + CO + formate + 2 H(+) [RHEA:14161]
  1,2-dihydroxy-5-(methylsulfanyl)pent-1-en-3-one + O2 = 4-methylsulfanyl-2-oxobutanoate + formate + 2 H(+) [RHEA:24504]
